AMP biosynthesis via de novo pathway in Schistocephalus solidus

Class: Purine metabolism. Proteins placed by automatic annotation (unreviewed entries).

Sub-pathway: AMP from IMP
Step 1 of 2: adenylosuccinate synthase (EC 6.3.4.4). Genes: SSLN_LOCUS2695 (A0A3P7BV23)
  IMP + L-aspartate + GTP = N(6)-(1,2-dicarboxyethyl)-AMP + GDP + phosphate + 2 H(+) [RHEA:15753]
Step 2 of 2: adenylosuccinate lyase (EC 4.3.2.2). Genes: SSLN_LOCUS11820 (A0A183T5S2)
  N(6)-(1,2-dicarboxyethyl)-AMP = fumarate + AMP [RHEA:16853]
  (2S)-2-[5-amino-1-(5-phospho-beta-D-ribosyl)imidazole-4-carboxamido]succinate = 5-amino-1-(5-phospho-beta-D-ribosyl)imidazole-4-carboxamide + fumarate [RHEA:23920]
